One subsystem of EMBL GEMs Nocardiopsis flavescens CGMCC 4 5723, a genome-scale metabolic model of Nocardiopsis flavescens CGMCC 4 5723: 5 reactions and 4 genes.
The model file names no subsystems; reactions are grouped by the subsystem or pathway that their identifiers have in BiGG, VMH, KEGG or MetaCyc, so a group may be only a fragment of its pathway.

1. Glucan hydrolysis by beta-1,4- and beta-1,3 glucosidase
   3 H2O + Beta-1,3/1,4-glucan (Barley, n=4, Glc beta1->3,4 Glc) → 4 D-Glucose  (cytosol)
   Genes: WP_073375133.1 or WP_073381747.1 or WP_073384320.1

2. Glucan hydrolysis by beta-1,4- and beta-1,3 glucosidase
   5 H2O + Beta-1,3/1,4-glucan (Barley, n=6, Glc beta1->3,4 Glc) → 6 D-Glucose  (cytosol)
   Genes: WP_073375133.1 or WP_073381747.1 or WP_073384320.1

3. Glucan hydrolysis by beta-1,4- and beta-1,3 glucosidase
   249 H2O + Beta-1,3/1,4-glucan (Barley, n=1500, Glc beta1->3,4 Glc) → 250 Beta-1,3/1,4-glucan (Barley, n=6, Glc beta1->3,4 Glc)  (extracellular space)
   Genes: WP_073380529.1

4. Glucan hydrolysis by beta-1,4- and beta-1,3 glucosidase
   309 H2O + Beta-1,3/1,4-glucan (Barley, n=1500, Glc beta1->3,4 Glc) → 180 Beta-1,3/1,4-glucan (Barley, n=4, Glc beta1->3,4 Glc) + 130 Beta-1,3/1,4-glucan (Barley, n=6, Glc beta1->3,4 Glc)  (extracellular space)
   Genes: WP_073380529.1

5. Glucan hydrolysis by beta-1,4- and beta-1,3 glucosidase
   374 H2O + Beta-1,3/1,4-glucan (Barley, n=1500, Glc beta1->3,4 Glc) → 375 Beta-1,3/1,4-glucan (Barley, n=4, Glc beta1->3,4 Glc)  (extracellular space)
   Genes: WP_073380529.1

Subsystem: Glucan Metabolism